Glycolysis / Gluconeogenesis - Mycolicibacterium vanbaalenii
KEGG pathway mva00010
Organism: Mycolicibacterium vanbaalenii (Prokaryotes > Bacteria > Actinomycetota > Mycolicibacterium)
The steps and any description are KEGG's general ones. This genome's genes are matched to them by orthology.
Class: Metabolism > Carbohydrate metabolism

Glycolysis (Embden-Meyerhof pathway), glucose => pyruvate (module M00001, complete in this genome)
1) alpha-D-Glucose => alpha-D-Glucose 6-phosphate. ATP + alpha-D-Glucose <=> ADP + alpha-D-Glucose 6-phosphate (R01786, EC 2.7.1.2). Catalysed by glucokinase: Mvan_1251. Alternatively: Polyphosphate + alpha-D-Glucose <=> Polyphosphate + alpha-D-Glucose 6-phosphate (R02189, EC 2.7.1.63). Catalysed by polyphosphate glucokinase: Mvan_2462.
2) alpha-D-Glucose 6-phosphate <=> D-Fructose 6-phosphate (R13199, EC 5.3.1.9). Catalysed by glucose-6-phosphate isomerase: Mvan_4877.
3) D-Fructose 6-phosphate => D-Fructose 1,6-bisphosphate. ATP + D-Fructose 6-phosphate <=> ADP + D-Fructose 1,6-bisphosphate (R00756, EC 2.7.1.11). Catalysed by 6-phosphofructokinase 2: Mvan_1394, Mvan_4105; ATP-dependent phosphofructokinase / diphosphate-dependent phosphofructokinase: Mvan_2116.
4) D-Fructose 1,6-bisphosphate <=> Glycerone phosphate + D-Glyceraldehyde 3-phosphate (R01068, EC 4.1.2.13). Catalysed by fructose-bisphosphate aldolase, class I: Mvan_3341; fructose-bisphosphate aldolase, class II: Mvan_0670.
5) Glycerone phosphate <=> D-Glyceraldehyde 3-phosphate. D-Glyceraldehyde 3-phosphate <=> Glycerone phosphate (R01015, EC 5.3.1.1). Catalysed by triosephosphate isomerase (TIM): Mvan_2705.
6) D-Glyceraldehyde 3-phosphate <=> 3-Phospho-D-glyceroyl phosphate. D-Glyceraldehyde 3-phosphate + Orthophosphate + NAD+ <=> 3-Phospho-D-glyceroyl phosphate + NADH + H+ (R01061, EC 1.2.1.12). Catalysed by glyceraldehyde 3-phosphate dehydrogenase (phosphorylating): Mvan_2703.
7) 3-Phospho-D-glyceroyl phosphate <=> 3-Phospho-D-glycerate. ATP + 3-Phospho-D-glycerate <=> ADP + 3-Phospho-D-glyceroyl phosphate (R01512, EC 2.7.2.3). Catalysed by phosphoglycerate kinase: Mvan_2704.
8) 3-Phospho-D-glycerate <=> 2-Phospho-D-glycerate. 2-Phospho-D-glycerate <=> 3-Phospho-D-glycerate (R01518, EC 5.4.2.11). Catalysed by 2,3-bisphosphoglycerate-dependent phosphoglycerate mutase: Mvan_0829.
9) 2-Phospho-D-glycerate <=> Phosphoenolpyruvate. 2-Phospho-D-glycerate <=> Phosphoenolpyruvate + H2O (R00658, EC 4.2.1.11). Catalysed by enolase 1/2/3: Mvan_4771.
10) Phosphoenolpyruvate => Pyruvate. ATP + Pyruvate <=> ADP + Phosphoenolpyruvate (R00200, EC 2.7.1.40). Catalysed by pyruvate kinase: Mvan_0632, Mvan_2824.

Gluconeogenesis, oxaloacetate => fructose-6P (module M00003, complete in this genome)
1) Oxaloacetate => Phosphoenolpyruvate. GTP + Oxaloacetate <=> GDP + Phosphoenolpyruvate + CO2 (R00431, EC 4.1.1.32). Catalysed by phosphoenolpyruvate carboxykinase (GTP): Mvan_0201. Alternatively: ITP + Oxaloacetate <=> IDP + Phosphoenolpyruvate + CO2 (R00726, EC 4.1.1.32). Catalysed by phosphoenolpyruvate carboxykinase (GTP): Mvan_0201.
2) Phosphoenolpyruvate <=> 2-Phospho-D-glycerate. Reaction R00658 (Mvan_4771), as in step 9 of module M00001.
3) 2-Phospho-D-glycerate <=> 3-Phospho-D-glycerate. Reaction R01518 (Mvan_0829), as in step 8 of module M00001.
4) 3-Phospho-D-glycerate <=> 3-Phospho-D-glyceroyl phosphate. Reaction R01512 (Mvan_2704), as in step 7 of module M00001.
5) 3-Phospho-D-glyceroyl phosphate <=> D-Glyceraldehyde 3-phosphate. Reaction R01061 (Mvan_2703), as in step 6 of module M00001.
6) D-Glyceraldehyde 3-phosphate <=> Glycerone phosphate. Reaction R01015 (Mvan_2705), as in step 5 of module M00001.
7) Glycerone phosphate + D-Glyceraldehyde 3-phosphate <=> D-Fructose 1,6-bisphosphate. Reaction R01068 (Mvan_3341, Mvan_0670), as in step 4 of module M00001.
8) D-Fructose 1,6-bisphosphate => D-Fructose 6-phosphate. D-Fructose 1,6-bisphosphate + H2O <=> D-Fructose 6-phosphate + Orthophosphate (R00762, EC 3.1.3.11). Catalysed by fructose-1,6-bisphosphatase II: Mvan_4648; fructose-bisphosphatase: Mvan_1788.

Pyruvate oxidation, pyruvate => acetyl-CoA (module M00307, complete in this genome)
1) Pyruvate + Thiamin diphosphate => 2-(alpha-Hydroxyethyl)thiamine diphosphate. Pyruvate + Thiamin diphosphate <=> 2-(alpha-Hydroxyethyl)thiamine diphosphate + CO2 (R00014, EC 1.2.4.1). Catalysed by pyruvate dehydrogenase E1 component subunit alpha: Mvan_1408; pyruvate dehydrogenase E1 component subunit beta: Mvan_1409; pyruvate dehydrogenase E1 component: Mvan_3752.
2) 2-(alpha-Hydroxyethyl)thiamine diphosphate + Enzyme N6-(lipoyl)lysine <=> [Dihydrolipoyllysine-residue acetyltransferase] S-acetyldihydrolipoyllysine + Thiamin diphosphate (R03270, EC 1.2.4.1). Catalysed by pyruvate dehydrogenase E1 component subunit alpha: Mvan_1408; pyruvate dehydrogenase E1 component subunit beta: Mvan_1409; pyruvate dehydrogenase E1 component: Mvan_3752.
3) [Dihydrolipoyllysine-residue acetyltransferase] S-acetyldihydrolipoyllysine <=> Acetyl-CoA + Enzyme N6-(dihydrolipoyl)lysine. Acetyl-CoA + Enzyme N6-(dihydrolipoyl)lysine <=> CoA + [Dihydrolipoyllysine-residue acetyltransferase] S-acetyldihydrolipoyllysine (R02569, EC 2.3.1.12). Catalysed by pyruvate dehydrogenase E2 component (dihydrolipoyllysine-residue acetyltransferase): Mvan_1410, Mvan_3579.
* Alternative to steps 1-3: Pyruvate => Acetyl-CoA. Pyruvate + CoA + NAD+ <=> Acetyl-CoA + CO2 + NADH + H+ (R00209, EC 1.2.1.104). Catalysed by pyruvate dehydrogenase E1 component subunit alpha: Mvan_1408; pyruvate dehydrogenase E1 component subunit beta: Mvan_1409; pyruvate dehydrogenase E1 component: Mvan_3752; dihydrolipoyl dehydrogenase: Mvan_0794; pyruvate dehydrogenase E2 component (dihydrolipoyllysine-residue acetyltransferase): Mvan_1410, Mvan_3579. Alternatively: 2 Reduced ferredoxin + Acetyl-CoA + CO2 + 2 H+ <=> 2 Oxidized ferredoxin + Pyruvate + CoA (R01196, EC 1.2.7.1, 1.2.7.11). Catalysed by 2-oxoglutarate/2-oxoacid ferredoxin oxidoreductase subunit alpha: Mvan_3965; 2-oxoglutarate/2-oxoacid ferredoxin oxidoreductase subunit beta: Mvan_3964; pyruvate-ferredoxin/flavodoxin oxidoreductase: Mvan_4109. Alternatively: Pyruvate + CoA + Oxidized flavodoxin <=> Acetyl-CoA + CO2 + Reduced flavodoxin (R10866, EC 1.2.8.1). Catalysed by pyruvate-ferredoxin/flavodoxin oxidoreductase: Mvan_4109.
4) Enzyme N6-(dihydrolipoyl)lysine <=> Enzyme N6-(lipoyl)lysine. Enzyme N6-(dihydrolipoyl)lysine + NAD+ <=> Enzyme N6-(lipoyl)lysine + NADH + H+ (R07618, EC 1.8.1.4). Catalysed by dihydrolipoyl dehydrogenase: Mvan_0794.

Further reactions
* alpha-D-Glucose <=> beta-D-Glucose (R01602, EC 5.1.3.3). Catalysed by aldose 1-epimerase: Mvan_0638.
* beta-D-Glucose => beta-D-Glucose 6-phosphate. ATP + beta-D-Glucose <=> ADP + beta-D-Glucose 6-phosphate (R01600, EC 2.7.1.2). Catalysed by glucokinase: Mvan_1251.
* beta-D-Glucose => beta-D-Glucose 6-phosphate. Polyphosphate + beta-D-Glucose <=> Polyphosphate + beta-D-Glucose 6-phosphate (R02187, EC 2.7.1.63). Catalysed by polyphosphate glucokinase: Mvan_2462.
* alpha-D-Glucose 6-phosphate <=> beta-D-Glucose 6-phosphate (R02739, EC 5.3.1.9). Catalysed by glucose-6-phosphate isomerase: Mvan_4877.
* alpha-D-Glucose 6-phosphate <=> beta-D-Fructose 6-phosphate (R02740, EC 5.3.1.9). Catalysed by glucose-6-phosphate isomerase: Mvan_4877.
* D-Fructose 6-phosphate <=> D-Fructose 1,6-bisphosphate. Diphosphate + D-Fructose 6-phosphate <=> Orthophosphate + D-Fructose 1,6-bisphosphate (R00764, EC 2.7.1.90). Catalysed by ATP-dependent phosphofructokinase / diphosphate-dependent phosphofructokinase: Mvan_2116.
* Pyruvate <=> Phosphoenolpyruvate. ATP + Pyruvate + H2O <=> AMP + Phosphoenolpyruvate + Orthophosphate (R00199, EC 2.7.9.2). Catalysed by pyruvate, water dikinase: Mvan_4106.
* Acetate => Acetyl-CoA. ATP + Acetate + CoA <=> AMP + Diphosphate + Acetyl-CoA (R00235, EC 6.2.1.1). Catalysed by acetyl-CoA synthetase: Mvan_1407, Mvan_1564, Mvan_5425.
* Acetaldehyde <=> Acetate. Acetaldehyde + NAD+ + H2O <=> Acetate + NADH + H+ (R00710, EC 1.2.1.3). Catalysed by aldehyde dehydrogenase (NAD+): Mvan_0105, Mvan_0240, Mvan_0904, Mvan_2005, Mvan_2226, Mvan_2878, Mvan_4156, Mvan_4953, Mvan_5157.
* Acetaldehyde <=> Acetate. Acetaldehyde + NADP+ + H2O <=> Acetate + NADPH + H+ (R00711, EC 1.2.1.-). Catalysed by aldehyde dehydrogenase: Mvan_1468.
* (S)-Lactate <=> Pyruvate. (S)-Lactate + NAD+ <=> Pyruvate + NADH + H+ (R00703, EC 1.1.1.27). Catalysed by L-lactate dehydrogenase: Mvan_0439.
* Ethanol <=> Acetaldehyde. Ethanol + NADP+ <=> Acetaldehyde + NADPH + H+ (R00746, EC 1.1.1.2). Catalysed by alcohol dehydrogenase (NADP+): Mvan_2080.
* Ethanol <=> Acetaldehyde. Ethanol + NAD+ <=> Acetaldehyde + NADH + H+ (R00754, EC 1.1.1.1). Catalysed by alcohol dehydrogenase: Mvan_0669; S-(hydroxymethyl)glutathione dehydrogenase / alcohol dehydrogenase: Mvan_5164; acetaldehyde dehydrogenase / alcohol dehydrogenase: Mvan_0443; alcohol dehydrogenase, propanol-preferring: Mvan_3073, Mvan_5450.
* D-Glucose 1-phosphate <=> alpha-D-Glucose 6-phosphate (R00959, EC 5.4.2.2). Catalysed by phosphoglucomutase: Mvan_1950.

Modules complete in this genome
* Glycolysis, core module involving three-carbon compounds (M00002)
* Gluconeogenesis, oxaloacetate => fructose-6P (M00003)
* Glycolysis (Embden-Meyerhof pathway), glucose => pyruvate (M00001)
* Pyruvate oxidation, pyruvate => acetyl-CoA (M00307)
